A KEGG organism pathway
Organism: Citrobacter freundii CFNIH1 (Prokaryotes > Bacteria > Enterobacteria > Citrobacter)
The steps and any description are KEGG's general ones. This genome's genes are matched to them by orthology.

[Reactions]
3-[(3aS,4S,5R,7aS)-5-Hydroxy-7a-methyl-1-oxooctahydro-1H-inden-4-yl]-3-oxopropanoyl-CoA => Acetyl-CoA + (3aS,4S,5R,7aS)-5-Hydroxy-7a-methyl-1-oxooctahydro-1H-indene-4-carboxyl-CoA. 3-[(3aS,4S,5R,7aS)-5-Hydroxy-7a-methyl-1-oxooctahydro-1H-inden-4-yl]-3-oxopropanoyl-CoA + CoA <=> (3aS,4S,5R,7aS)-5-Hydroxy-7a-methyl-1-oxooctahydro-1H-indene-4-carboxyl-CoA + Acetyl-CoA (R13479, EC 2.3.1.16). Catalysed by acetyl-CoA acyltransferase: fadA (CFNIH1_03640), fadI (CFNIH1_23225).
9-Carboxy-6-methyl-3,7-dioxononanoyl-CoA => Acetyl-CoA + 7-Carboxy-4-methyl-5-oxoheptanoyl-CoA. 9-Carboxy-6-methyl-3,7-dioxononanoyl-CoA + CoA <=> 7-Carboxy-4-methyl-5-oxoheptanoyl-CoA + Acetyl-CoA (R13483, EC 2.3.1.16). Catalysed by acetyl-CoA acyltransferase: fadA, fadI.
3,24-Dioxocholest-4-en-26-oyl-CoA => Propanoyl-CoA + 3-Oxochol-4-en-24-oyl-CoA. 3,24-Dioxocholest-4-en-26-oyl-CoA + CoA <=> 3-Oxochol-4-en-24-oyl-CoA + Propanoyl-CoA (R13467, EC 2.3.1.16). Catalysed by acetyl-CoA acyltransferase: fadA, fadI.
3,22-Dioxochol-4-en-24-oyl-CoA => Acetyl-CoA + 3-Oxopregnene-20-carboxyl-CoA. 3,22-Dioxochol-4-en-24-oyl-CoA + CoA <=> 3-Oxopregnene-20-carboxyl-CoA + Acetyl-CoA (R13471, EC 2.3.1.16). Catalysed by acetyl-CoA acyltransferase: fadA, fadI.

[Compounds on the reference map, across all species]
Pyruvate; Acetyl-CoA; Succinyl-CoA; Propanoyl-CoA; Cholesterol; Androstenedione; Propanal; Testosterone; Cholest-4-en-3-one; 5alpha-Androstane-3,17-dione; Dehydroepiandrosterone; 3,4-Dihydroxy-9,10-secoandrosta-1,3,5(10)-triene-9,17-dione; 3-Hydroxy-5,9,17-trioxo-4,5:9,10-disecoandrosta-1(10),2-dien-4-oate; 4-Hydroxy-2-oxohexanoic acid; Epiandrosterone; 2-Hydroxy-cis-hex-2,4-dienoate; 9alpha-Hydroxyandrosta-1,4-diene-3,17-dione; 3-Hydroxy-9,10-secoandrosta-1,3,5(10)-triene-9,17-dione; Androsta-1,4-diene-3,17-dione; 3-[(3aS,4S,7aS)-7a-Methyl-1,5-dioxo-octahydro-1H-inden-4-yl]propanoate; 5-Androstene-3,17-dione; 3-[(3aS,4S,7aS)-7a-Methyl-1,5-dioxo-octahydro-1H-inden-4-yl]propanoyl-CoA; (25R)-3-Oxocholest-4-en-26-oate; (25S)-3-Oxocholest-4-en-26-oyl-CoA; Delta4-Dafachronic acid; 3-Oxochol-4-en-24-oyl-CoA; 3-[(3aS,4S,5R,7aS)-5-Hydroxy-7a-methyl-1-oxooctahydro-1H-inden-4-yl]propanoyl-CoA; (2E)-3-[(3aS,4S,5R,7aS)-5-Hydroxy-7a-methyl-1-oxooctahydro-1H-inden-4-yl]prop-2-enoyl-CoA; 3-[(3aS,4S,5R,7aS)-5-Hydroxy-7a-methyl-1-oxooctahydro-1H-inden-4-yl]-3-hydroxypropanoyl-CoA; 3-[(3aS,4S,5R,7aS)-5-Hydroxy-7a-methyl-1-oxooctahydro-1H-inden-4-yl]-3-oxopropanoyl-CoA; (3aS,4S,5R,7aS)-5-Hydroxy-7a-methyl-1-oxooctahydro-1H-indene-4-carboxyl-CoA; (7aS)-7a-Methyl-1,5-dioxo-2,3,5,6,7,7a-hexahydro-1H-indene-4-carboxyl-CoA; 3-Oxocholest-4,24-dien-26-oyl-CoA; (25R)-3-Oxocholest-4-en-26-oyl-CoA; 24-Hydroxy-3-oxocholest-4-en-26-oyl-CoA; 3,24-Dioxocholest-4-en-26-oyl-CoA; 3-Oxochol-4,22-dien-24-oyl-CoA; (22S)-Hydroxy-3-oxochol-4-en-24-oyl-CoA; 3,22-Dioxochol-4-en-24-oyl-CoA; 3-Oxopregnene-20-carboxyl-CoA; 3-Oxo-4,17-pregnadiene-20-carboxyl-CoA; 17-Hydroxy-3-oxo-4-pregnene-20-carboxyl-CoA; (3R)-2-(2-carboxyethyl)-3-methyl-6-oxocyclohex-1-ene-1-carboxyl-CoA; 9-Carboxy-6-methyl-3,7-dioxononanoyl-CoA; 7-Carboxy-4-methyl-5-oxoheptanoyl-CoA; (2E)-7-Carboxy-4-methyl-5-oxohept-2-enoyl-CoA; 7-Carboxy-3-hydroxy-4-methyl-5-oxoheptanoyl-CoA; 7-Carboxy-4-methyl-3,5-dioxoheptanoyl-CoA; 5-Carboxy-2-methyl-3-oxopentanoyl-CoA

This pathway is Steroid degradation - Citrobacter freundii CFNIH1.
KEGG pathway cfd00984
Class: Metabolism > Xenobiotics biodegradation and metabolism

[Related pathways]
Glycolysis / Gluconeogenesis; Citrate cycle (TCA cycle); Propanoate metabolism
